One subsystem of EMBL GEMs Haloechinothrix alba DSM 45207, a genome-scale metabolic model of Haloechinothrix alba DSM 45207: 8 reactions and 6 genes.
The model file names no subsystems; reactions are grouped by the subsystem or pathway that their identifiers have in BiGG, VMH, KEGG or MetaCyc, so a group may be only a fragment of its pathway.

1. BMNMSHS
   Mycothiol (reduced) + Bimane -> 2 H+ + Bimane conjugated mycothiol (mtb)  (cytosol)

2. Cys-1D-myo-inositol 2-deoxy-D-glucopyranoside synthase
   ATP + L-Cysteine + 1D-myo-inositol 2-deoxy-D-glucopyranoside -> AMP + 2 H+ + Diphosphate + Cys-1D-myo-inositol 2-deoxy-D-glucopyranoside  (cytosol)
   Genes: WP_089301408.1

3. MYCTR
   Nicotinamide adenine dinucleotide phosphate + 2 Mycothiol (reduced) <-> H+ + Nicotinamide adenine dinucleotide phosphate - reduced + Mycothiol (oxidized - dimer)  (cytosol)
   Genes: WP_089302399.1

4. MYCTR2
   Oxidized glutathione + 2 Mycothiol (reduced) <-> 2 Reduced glutathione + Mycothiol (oxidized - dimer)  (cytosol)
   Genes: WP_089302399.1

5. Peroxidase (multiple substrates), EC 1.11.1.7
   Hydrogen peroxide + Methanol -> Formaldehyde + 2 H2O  (cytosol)
   Genes: WP_089303016.1

6. Aldehyde dehydrogenase  formaldehyde  NAD, EC 1.2.1.46
   Formaldehyde + H2O + Nicotinamide adenine dinucleotide -> Formate + 2 H+ + Nicotinamide adenine dinucleotide - reduced  (cytosol)
   Genes: WP_089300092.1 or WP_089300893.1

7. FORMCOAL
   ATP + Coenzyme A + Formate -> AMP + Formyl-CoA + Diphosphate  (cytosol)

8. Formyl coa hydrolase, EC 3.1.2.10
   Formyl-CoA + H2O -> Coenzyme A + Formate + H+  (cytosol)
   Genes: WP_089300017.1

Genes: WP_089300092.1, WP_089300893.1, WP_089301408.1, WP_089300017.1, WP_089302399.1, WP_089303016.1

Subsystem: Redox Metabolism